Lipoprotein biosynthesis (diacylglyceryl transfer) in Kosakonia quasisacchari

Class: Protein modification. Proteins placed by automatic annotation (unreviewed entries).

Member: phosphatidylglycerol--prolipoprotein diacylglyceryl transferase (EC 2.5.1.145). Genes: lgt (E0L21_08075, A0A4R0HP30)
  L-cysteinyl-[prolipoprotein] + a 1,2-diacyl-sn-glycero-3-phospho-(1'-sn-glycerol) = an S-1,2-diacyl-sn-glyceryl-L-cysteinyl-[prolipoprotein] + sn-glycerol 1-phosphate + H(+) [RHEA:56712]
